Pathway: Flagellar assembly - Chryseobacterium capnotolerans
KEGG pathway ccao02040
Organism: Chryseobacterium capnotolerans (Prokaryotes > Bacteria > Bacteroidota > Chryseobacterium)
Derived from the reference map by orthology, which does not show that the pathway is active here.
Class: Cellular Processes > Cell motility

[Genes]
- H5J24_09025: RNA polymerase sigma factor RpoD/SigA [K03086]
- rpoN (H5J24_03080): RNA polymerase factor sigma-54 [K03092]
